DTTP biosynthesis in Nostocoides jenkinsii Ben 74

Class: Pyrimidine metabolism. Proteins placed by automatic annotation (unreviewed entries).

Member: thymidylate synthase (EC 2.1.1.45). Genes: thyB (BN13_1200009, A0A077M5A1)
  dUMP + (6R)-5,10-methylene-5,6,7,8-tetrahydrofolate = 7,8-dihydrofolate + dTMP [RHEA:12104]
